Pathway: Biotin metabolism - Mycobacterium lacus
KEGG pathway mlj00780
Organism: Mycobacterium lacus (Prokaryotes > Bacteria > Actinomycetota > Mycobacterium)
Projected from a reference pathway through KEGG orthologs, so not all of it need apply to this organism.
Only part of this genome's gene assignments is listed here.
Class: Metabolism > Metabolism of cofactors and vitamins

Biotin biosynthesis, pimeloyl-ACP/CoA => biotin (module M00123, complete in this genome)
(1) Pimeloyl-[acyl-carrier protein] => 8-Amino-7-oxononanoate. Pimeloyl-[acyl-carrier protein] + L-Alanine <=> 8-Amino-7-oxononanoate + Acyl-carrier protein + CO2 (R10124, EC 2.3.1.47). Catalysed by 8-amino-7-oxononanoate synthase: MLAC_14490.
(2) New starting compound: Pimeloyl-CoA => 8-Amino-7-oxononanoate. Pimeloyl-CoA + L-Alanine <=> 8-Amino-7-oxononanoate + CoA + CO2 (R03210, EC 2.3.1.47). Catalysed by 8-amino-7-oxononanoate synthase: MLAC_14490.
(3) 8-Amino-7-oxononanoate => 7,8-Diaminononanoate. S-Adenosyl-L-methionine + 8-Amino-7-oxononanoate <=> S-Adenosyl-4-methylthio-2-oxobutanoate + 7,8-Diaminononanoate (R03231, EC 2.6.1.62). Catalysed by adenosylmethionine---8-amino-7-oxononanoate aminotransferase: bioA (MLAC_14480).
(4) 7,8-Diaminononanoate => Dethiobiotin. ATP + 7,8-Diaminononanoate + CO2 <=> ADP + Orthophosphate + Dethiobiotin (R03182, EC 6.3.3.3). Catalysed by dethiobiotin synthetase: bioD (MLAC_14500).
(5) Dethiobiotin => Biotin. Dethiobiotin + Sulfur donor + 2 S-Adenosyl-L-methionine + 2 e- + 2 H+ <=> Biotin + 2 L-Methionine + 2 5'-Deoxyadenosine (R01078, EC 2.8.1.6). Catalysed by biotin synthase: bioB (MLAC_14530).

Further reactions
* 3-Ketoglutaryl-[acp] methyl ester => 3-Hydroxyglutaryl-[acp] methyl ester. 3-Ketoglutaryl-[acp] methyl ester + NADPH + H+ <=> 3-Hydroxyglutaryl-[acp] methyl ester + NADP+ (R10116, EC 1.1.1.100). Catalysed by 3-oxoacyl-[acyl-carrier protein] reductase: fabG2 (MLAC_10150), fabG4 (MLAC_39450), MLAC_47450.
* 3-Ketopimeloyl-[acp] methyl ester => 3-Hydroxypimeloyl-[acp] methyl ester. 3-Ketopimeloyl-[acp] methyl ester + NADPH + H+ <=> 3-Hydroxypimeloyl-[acp] methyl ester + NADP+ (R10120, EC 1.1.1.100). Catalysed by 3-oxoacyl-[acyl-carrier protein] reductase: fabG2, fabG4, MLAC_47450.
* 8-Amino-7-(carboxyamino)nonanoate => Dethiobiotin. 8-Amino-7-(carboxyamino)nonanoate + ATP <=> Dethiobiotin + ADP + Orthophosphate (R12934, EC 6.3.3.3). Catalysed by dethiobiotin synthetase: bioD.
* Biotin => Biotinyl-5'-AMP. ATP + Biotin <=> Diphosphate + Biotinyl-5'-AMP (R01074, EC 6.3.4.15). Catalysed by BirA family transcriptional regulator, biotin operon repressor / biotin---[acetyl-CoA-carboxylase] ligase: birA (MLAC_32390).
* Biotinyl-5'-AMP => Holo-[carboxylase]. Biotinyl-5'-AMP + Apo-[carboxylase] <=> AMP + Holo-[carboxylase] (R05145, EC 6.3.4.15). Catalysed by BirA family transcriptional regulator, biotin operon repressor / biotin---[acetyl-CoA-carboxylase] ligase: birA.
* Biotin sulfoxide => Biotin. Biotin sulfoxide + NADPH + H+ <=> Biotin + NADP+ + H2O (R10127, EC 1.-.-.-). Catalysed by biotin/methionine sulfoxide reductase: bisC (MLAC_23180).

Modules complete in this genome
* Biotin biosynthesis, pimeloyl-ACP/CoA => biotin (M00123)
